Organism: Clostridium carboxidivorans P7. Proteins placed by automatic annotation (unreviewed entries).

Sub-pathway: 5-phospho-alpha-D-ribose 1-diphosphate from D-ribose 5-phosphate (route I)
Step 1 of 1: ribose-phosphate diphosphokinase (EC 2.7.6.1). Genes: prs (CcarbDRAFT_0996, C6PQC9)
  D-ribose 5-phosphate + ATP = 5-phospho-alpha-D-ribose 1-diphosphate + AMP + H(+) [RHEA:15609]

Not placed at a step:
Member: phosphopentomutase (EC 5.4.2.7). Genes: deoB (CcarbDRAFT_4253, C6PZN6)
  alpha-D-ribose 1-phosphate = D-ribose 5-phosphate [RHEA:18793]
  2-deoxy-alpha-D-ribose 1-phosphate = 2-deoxy-D-ribose 5-phosphate [RHEA:27658]

Pathway: 5-phospho-alpha-D-ribose 1-diphosphate biosynthesis (metabolic intermediate biosynthesis) in Clostridium carboxidivorans P7.
